A KEGG organism pathway
Organism: Thermosynechococcus sp. NK55 (Prokaryotes > Bacteria > Cyanobacteriota > Thermosynechococcus)
Derived from the reference map by orthology, which does not show that the pathway is active here.

## Reactions
* L-Tyrosine <=> 3-(4-Hydroxyphenyl)pyruvate. L-Tyrosine + 2-Oxoglutarate <=> 3-(4-Hydroxyphenyl)pyruvate + L-Glutamate (R00734, EC 2.6.1.1, 2.6.1.9). Catalysed by aspartate aminotransferase: aspC (NK55_08815); histidinol-phosphate aminotransferase: hisC (NK55_00645).

This pathway is Novobiocin biosynthesis - Thermosynechococcus sp. NK55.
KEGG pathway thn00401
Class: Metabolism > Biosynthesis of other secondary metabolites
